Photosynthesis > photophosphorylation > photosystem II > assembly > chaperone-like assembly factor (SCO2/CYO1)
Cardamine hirsuta, MapMan bin assignment (PLAZA 5.0)

Identifier: 1.1.1.3.16
Parent bin: Photosynthesis > photophosphorylation > photosystem II > assembly

Genes assigned to this bin (1):
- CARHR094630
